# Phenylalanine metabolism - Citrus sinensis (Valencia orange)
KEGG pathway cit00360
Organism: Citrus sinensis (Valencia orange) (Eukaryotes > Plants > Eudicots > Rue family)
Projected from a reference pathway through KEGG orthologs, so not all of it need apply to this organism.
Class: Metabolism > Amino acid metabolism

## Reactions
5-Carboxy-2-pentenoyl-CoA => (3S)-3-Hydroxyadipyl-CoA. 5-Carboxy-2-pentenoyl-CoA + H2O <=> (3S)-3-Hydroxyadipyl-CoA (R06942, EC 4.2.1.17). Catalysed by enoyl-CoA hydratase: 102617029.
Phenylpyruvate <=> L-Phenylalanine. L-Phenylalanine + 2-Oxoglutarate <=> Phenylpyruvate + L-Glutamate (R00694, EC 2.6.1.1, 2.6.1.5, 2.6.1.9). Catalysed by aspartate aminotransferase, chloroplastic: 102617301; tyrosine aminotransferase: 102611153, 102612119, 102612421, 102612722, 102617885, 102619270; histidinol-phosphate aminotransferase: 102626379; aspartate aminotransferase, cytoplasmic: 102620904, 102621670, 102622558; aspartate aminotransferase, mitochondrial: 102617696, 102625863; bifunctional aspartate aminotransferase and glutamate/aspartate-prephenate aminotransferase: 102629885.
Phenylpyruvate => 2-Hydroxyphenylacetate. Phenylpyruvate + Oxygen <=> 2-Hydroxyphenylacetate + CO2 (R01372, EC 1.13.11.27). Catalysed by 4-hydroxyphenylpyruvate dioxygenase: 102618830.
Phenylpyruvate <=> 2-Hydroxy-3-phenylpropenoate (R01378, EC 5.3.2.1). Catalysed by phenylpyruvate tautomerase: 102607528, 102630667, 102631169.
2-Phenylacetamide => Phenylacetic acid. 2-Phenylacetamide + H2O <=> Phenylacetic acid + Ammonia (R02540, EC 3.5.1.4). Catalysed by amidase: 102624715, 102625290, 102630626, 112495464, 112495556, 127898583.
L-Phenylalanine => trans-Cinnamate. L-Phenylalanine <=> trans-Cinnamate + Ammonia (R00697, EC 4.3.1.24). Catalysed by phenylalanine ammonia-lyase: 102607860, 102619342, 102620173, 102620464.
L-Phenylalanine => Phenethylamine. L-Phenylalanine <=> Phenethylamine + CO2 (R00699, EC 4.1.1.28). Catalysed by aromatic-L-amino-acid/L-tryptophan decarboxylase: 102607021, 102607468, 102609487, 102609509, 102610100, 102616375, 102628190, 112497549.
Phenethylamine <=> Phenylacetaldehyde. Phenethylamine + Oxygen + H2O <=> Phenylacetaldehyde + Ammonia + Hydrogen peroxide (R02613, EC 1.4.3.21). Catalysed by primary-amine oxidase: 102610710, 102611727, 102618241, 102623979, 102624545, 102625302, 102628236.
